Chromatin organisation > histone modifications > histone lysine methylation/demethylation > COMPASS histone trimethylation complex
Galdieria sulphuraria, MapMan bin assignment (Mercator4 X4, Ensembl Plants 39)

Identifier: 12.3.3.2
Parent bin: Chromatin organisation > histone modifications > histone lysine methylation/demethylation
Child terms with annotated genes: Chromatin organisation > histone modifications > histone lysine methylation/demethylation > COMPASS histone trimethylation complex > ASH2 component (1); Chromatin organisation > histone modifications > histone lysine methylation/demethylation > COMPASS histone trimethylation complex > RBL component (1); Chromatin organisation > histone modifications > histone lysine methylation/demethylation > COMPASS histone trimethylation complex > WDR5 component (2)

Chromatin organisation > histone modifications > histone lysine methylation/demethylation > COMPASS histone trimethylation complex > ASH2 component (1):
- Gasu_13310 (hypothetical protein)

Chromatin organisation > histone modifications > histone lysine methylation/demethylation > COMPASS histone trimethylation complex > RBL component (1):
Gasu_15310

Chromatin organisation > histone modifications > histone lysine methylation/demethylation > COMPASS histone trimethylation complex > WDR5 component (2):
- Gasu_08980 (transducin family protein / WD-40 repeat family protein)
- Gasu_27290 (transducin family protein / WD-40 repeat family protein)
